# RNA processing > RNA 3'-end processing > mRNA polyadenylation > poly(A) RNA polymerase activity > poly(A) RNA polymerase regulatory protein

Organism: Setaria italica
Source: MapMan bin assignment (PLAZA 5.0)

Genes assigned to this bin (3):
- Seita.1G326500
- Seita.9G318400
- Seita.4G089900

Identifier: 16.3.1.1.2
Parent bin: RNA processing > RNA 3'-end processing > mRNA polyadenylation > poly(A) RNA polymerase activity
